A KEGG organism pathway
Organism: Sphingomonas glaciei (Prokaryotes > Bacteria > Alphaproteobacteria > Sphingomonas)
Genes are placed on KEGG's reference pathway by orthology. The organism may not use every step.

[Reactions]
L-Asparaginyl-tRNA(Asn) => L-Aspartyl-tRNA(Asn). L-Asparaginyl-tRNA(Asn) + L-Glutamate + Orthophosphate + ADP <=> L-Aspartyl-tRNA(Asn) + L-Glutamine + ATP + H2O (R04212, EC 6.3.5.6). Catalysed by aspartyl-tRNA(Asn)/glutamyl-tRNA(Gln) amidotransferase subunit A: gatA (M1K48_04245); aspartyl-tRNA(Asn)/glutamyl-tRNA(Gln) amidotransferase subunit B: gatB (M1K48_04240); aspartyl-tRNA(Asn)/glutamyl-tRNA(Gln) amidotransferase subunit C: gatC (M1K48_04250).
Glutaminyl-tRNA => L-Glutamyl-tRNA(Gln). Glutaminyl-tRNA + L-Glutamate + Orthophosphate + ADP <=> L-Glutamyl-tRNA(Gln) + L-Glutamine + ATP + H2O (R03905, EC 6.3.5.7). Catalysed by aspartyl-tRNA(Asn)/glutamyl-tRNA(Gln) amidotransferase subunit A: gatA; aspartyl-tRNA(Asn)/glutamyl-tRNA(Gln) amidotransferase subunit B: gatB; aspartyl-tRNA(Asn)/glutamyl-tRNA(Gln) amidotransferase subunit C: gatC.
L-Glutamate => L-Glutamyl-tRNA(Glu). tRNA(Glu) + L-Glutamate + ATP <=> L-Glutamyl-tRNA(Glu) + Diphosphate + AMP (R05578, EC 6.1.1.17). Catalysed by glutamyl-tRNA synthetase: gltX (M1K48_05350), gltX (M1K48_10245).

[Other genes on the map]
M1K48_00530: tRNA-Ala [K14218]
M1K48_09480: tRNA-Ala [K14218]
M1K48_13380: tRNA-Ala [K14218]
M1K48_00395: tRNA-Arg [K14219]
M1K48_00885: tRNA-Arg [K14219]
M1K48_01815: tRNA-Arg [K14219]
M1K48_03870: tRNA-Arg [K14219]
M1K48_13880: tRNA-Arg [K14219]
M1K48_02430: tRNA-Asn [K14220]
M1K48_05565: tRNA-Asp [K14221]
M1K48_00820: tRNA-Cys [K14222]
M1K48_03480: tRNA-Gln [K14223]
M1K48_07385: tRNA-Gln [K14223]
M1K48_00415: tRNA-Glu [K14224]
M1K48_08185: tRNA-Glu [K14224]
M1K48_04475: tRNA-Gly [K14225]
M1K48_09875: tRNA-Gly [K14225]
M1K48_11910: tRNA-Gly [K14225]
M1K48_02755: tRNA-His [K14226]
M1K48_09485: tRNA-Ile [K14227]
M1K48_03175: tRNA-Leu [K14228]
M1K48_05590: tRNA-Leu [K14228]
M1K48_07640: tRNA-Leu [K14228]
M1K48_10280: tRNA-Leu [K14228]
M1K48_13110: tRNA-Leu [K14228]
M1K48_02110: tRNA-Lys [K14229]
M1K48_14135: tRNA-Lys [K14229]
M1K48_02495: tRNA-Ile [K14230]
M1K48_02830: tRNA-Met [K14230]
M1K48_09465: tRNA-Met [K14230]
M1K48_10775: tRNA-Phe [K14231]
M1K48_02490: tRNA-Pro [K14232]
M1K48_08055: tRNA-Pro [K14232]
M1K48_11010: tRNA-Pro [K14232]
M1K48_03225: tRNA-Ser [K14233]
M1K48_07225: tRNA-Ser [K14233]
M1K48_08755: tRNA-Ser [K14233]
M1K48_08990: tRNA-Ser [K14233]
M1K48_05705: tRNA-Thr [K14234]
M1K48_11585: tRNA-Thr [K14234]
M1K48_11635: tRNA-Thr [K14234]
M1K48_13285: tRNA-Trp [K14235]
M1K48_11800: tRNA-Tyr [K14236]
M1K48_01125: tRNA-Val [K14237]
M1K48_01195: tRNA-Val [K14237]
M1K48_02740: tRNA-Val [K14237]
M1K48_06115: tRNA-Val [K14237]

The pathway described above: Aminoacyl-tRNA biosynthesis - Sphingomonas glaciei
KEGG pathway sglc00970
Class: Genetic Information Processing > Translation
